# Histidine metabolism - Trueperella bialowiezensis
KEGG pathway tbw00340
Organism: Trueperella bialowiezensis (Prokaryotes > Bacteria > Actinomycetota > Trueperella)
Projected from a reference pathway through KEGG orthologs, so not all of it need apply to this organism.
Class: Metabolism > Amino acid metabolism

Histidine biosynthesis, PRPP => histidine (module M00026, partly present)
1) 5-Phospho-alpha-D-ribose 1-diphosphate <=> 1-(5-Phospho-D-ribosyl)-ATP. 1-(5-Phospho-D-ribosyl)-ATP + Diphosphate <=> ATP + 5-Phospho-alpha-D-ribose 1-diphosphate (R01071, EC 2.4.2.17). Catalysed by ATP phosphoribosyltransferase: hisG (NCTC13354_00112).
2) 1-(5-Phospho-D-ribosyl)-ATP => Phosphoribosyl-AMP. 1-(5-Phospho-D-ribosyl)-ATP + H2O <=> Phosphoribosyl-AMP + Diphosphate (R04035, EC 3.6.1.31). Catalysed by phosphoribosyl-ATP pyrophosphohydrolase: hisE (NCTC13354_00113).
3) Phosphoribosyl-AMP => 5-(5-Phospho-D-ribosylaminoformimino)-1-(5-phosphoribosyl)-imidazole-4-carboxamide. Phosphoribosyl-AMP + H2O <=> 5-(5-Phospho-D-ribosylaminoformimino)-1-(5-phosphoribosyl)-imidazole-4-carboxamide (R04037, EC 3.5.4.19). Catalysed by phosphoribosyl-AMP cyclohydrolase: NCTC13354_00059.
4) 5-(5-Phospho-D-ribosylaminoformimino)-1-(5-phosphoribosyl)-imidazole-4-carboxamide <=> N-(5'-Phospho-D-1'-ribulosylformimino)-5-amino-1-(5''-phospho-D-ribosyl)-4-imidazolecarboxamide (R04640, EC 5.3.1.16). Catalysed by phosphoribosyl isomerase A: priA_2 (NCTC13354_01855).
5) N-(5'-Phospho-D-1'-ribulosylformimino)-5-amino-1-(5''-phospho-D-ribosyl)-4-imidazolecarboxamide => D-erythro-1-(Imidazol-4-yl)glycerol 3-phosphate. N-(5'-Phospho-D-1'-ribulosylformimino)-5-amino-1-(5''-phospho-D-ribosyl)-4-imidazolecarboxamide + L-Glutamine <=> D-erythro-1-(Imidazol-4-yl)glycerol 3-phosphate + 1-(5'-Phosphoribosyl)-5-amino-4-imidazolecarboxamide + L-Glutamate (R04558, EC 4.3.2.10). Catalysed by imidazole glycerol-phosphate synthase subunit HisF: hisF (NCTC13354_00058).
6) D-erythro-1-(Imidazol-4-yl)glycerol 3-phosphate => 3-(Imidazol-4-yl)-2-oxopropyl phosphate. D-erythro-1-(Imidazol-4-yl)glycerol 3-phosphate <=> 3-(Imidazol-4-yl)-2-oxopropyl phosphate + H2O (R03457, EC 4.2.1.19). Catalysed by imidazoleglycerol-phosphate dehydratase: hisB (NCTC13354_01853).
7) 3-(Imidazol-4-yl)-2-oxopropyl phosphate <=> L-Histidinol phosphate. L-Histidinol phosphate + 2-Oxoglutarate <=> 3-(Imidazol-4-yl)-2-oxopropyl phosphate + L-Glutamate (R03243, EC 2.6.1.9). Catalysed by histidinol-phosphate aminotransferase: pat (NCTC13354_01181), hisC (NCTC13354_01852).
8) L-Histidinol phosphate => L-Histidinol. L-Histidinol phosphate + H2O <=> L-Histidinol + Orthophosphate (R03013, EC 3.1.3.15). Catalysed by histidinol-phosphatase: hisN (NCTC13354_01444).
9) L-Histidinol => L-Histidinal. L-Histidinol + NAD+ <=> L-Histidinal + NADH + H+ (R03012, EC 1.1.1.23). Catalysed by histidinol dehydrogenase: hisD (NCTC13354_01851).
10) L-Histidinal => L-Histidine. L-Histidinal + H2O + NAD+ <=> L-Histidine + NADH + H+ (R01163, EC 1.1.1.23). Catalysed by histidinol dehydrogenase: hisD.
